Amino acid metabolism > degradation > branched-chain amino acid > isoleucine > 3-hydroxypropionate dehydrogenase
Helianthus annuus, MapMan bin assignment (PLAZA 5.0)

Identifier: 4.2.7.7.1
Parent bin: Amino acid metabolism > degradation > branched-chain amino acid > isoleucine

Genes assigned to this bin (1):
- HanXRQChr09g0259921
